Protein homeostasis > ubiquitin-proteasome system > ubiquitin-fold protein conjugation > MUB conjugation
Amborella trichopoda, MapMan bin assignment (PLAZA 5.0)

Identifier: 19.2.2.5
Parent bin: Protein homeostasis > ubiquitin-proteasome system > ubiquitin-fold protein conjugation
Child terms with annotated genes: Protein homeostasis > ubiquitin-proteasome system > ubiquitin-fold protein conjugation > MUB conjugation > ubiquitin-fold protein (MUB) (3); Protein homeostasis > ubiquitin-proteasome system > ubiquitin-fold protein conjugation > MUB conjugation > conjugation E2 protein (6)

Protein homeostasis > ubiquitin-proteasome system > ubiquitin-fold protein conjugation > MUB conjugation > ubiquitin-fold protein (MUB) (3):
ATR0564G118, ATR0064G020, ATR0582G052

Protein homeostasis > ubiquitin-proteasome system > ubiquitin-fold protein conjugation > MUB conjugation > conjugation E2 protein (6):
ATR0180G032, ATR0197G008, ATR0751G030, ATR1127G023, ATR1145G002, ATR1145G021
